GDP-L-fucose biosynthesis via de novo pathway in Alteraurantiacibacter aestuarii

Class: Nucleotide-sugar biosynthesis. Proteins placed by automatic annotation (unreviewed entries).

Sub-pathway: GDP-L-fucose from GDP-alpha-D-mannose
Step 2 of 2: GDP-L-fucose synthase (EC 1.1.1.271). Genes: fcl (GRI32_06815, A0A844ZS71)
  GDP-beta-L-fucose + NADP(+) = GDP-4-dehydro-alpha-D-rhamnose + NADPH + H(+) [RHEA:18885]
